A KEGG organism pathway
Organism: Felis catus (domestic cat) (Eukaryotes > Animals > Mammals > Carnivora)
Genes are placed on KEGG's reference pathway by orthology. The organism may not use every step.

Interactions and regulation (reference wiring, genes placed by orthology):
Key: -> activation, -| inhibition, => induced expression, =| repressed expression, --- binding, -+- dissociation, ..> indirect effect, -/- lost interaction, ... state change.
TLR9 -> MYD88
TLR2/TLR4 -> MYD88
HGF -> MET
ITGAL/ITGB2 --- ICAM1
CD40LG --- CD40

Genes:
MCP-1 (100127112): C-C motif chemokine 2 [K14624]
KLRB1 (101081737): killer cell lectin-like receptor subfamily B member 1 isoform X1 [K06543]
SELP (101083565): P-selectin isoform X1 [K06496]
PECAM1 (101084403): platelet endothelial cell adhesion molecule isoform X1 [K06471]
CD40 (101085363): tumor necrosis factor receptor superfamily member 5 isoform X1 [K03160]
SELE (101085520): E-selectin [K06494]
ITGAL (101085940): integrin alpha-L isoform X1 [K05718]
101086984: NKG2-D type II integral membrane protein isoform X1 [K06728]
MYD88 (101087092): myeloid differentiation primary response protein MyD88 [K04729]
THBS4 (101087199): thrombospondin-4 [K04659]
ITGB2 (101087258): integrin beta-2 [K06464]
COMP (101088820): cartilage oligomeric matrix protein [K04659]
VCAM1 (101088865): vascular cell adhesion protein 1 isoform X1 [K06527]
ICAM1 (101089421): intercellular adhesion molecule 1 isoform X1 [K06490]
101089822: hemoglobin subunit alpha [K13822]
LRP1 (101090780): prolow-density lipoprotein receptor-related protein 1 isoform X2 [K04550]
101091307: hemoglobin subunit beta-A\/B [K13823]
SDC2 (101092416): syndecan-2 isoform X1 [K16336]
THBS1 (101092689): thrombospondin-1 [K16857]
CD81 (101093144): CD81 antigen [K06508]
TGFB2 (101093414): transforming growth factor beta-2 isoform X2 [K13376]
THBS3 (101093580): LOW QUALITY PROTEIN: thrombospondin-3 [K04659]
CD36 (101093842): platelet glycoprotein 4 [K06259]
101093854: interleukin-8-like [K10030]
ACKR1 (101094569): atypical chemokine receptor 1 [K06574]
GYPC (101097411): glycophorin-C isoform X1 [K06576]
101098159: hemoglobin subunit beta-1 [K13823]
TGFB3 (101098469): transforming growth factor beta-3 isoform X1 [K13377]
THBS2 (101100567): thrombospondin-2 isoform X1 [K04659]
SDC1 (101101459): syndecan-1 [K06257]
CR1L (102899461): complement component receptor 1-like protein isoform X2 [K04011]
GYPA (109498956): glycophorin-A isoform X1 [K06575]
HBA1 (111558266): hemoglobin subunit alpha [K13822]
111559549: uncharacterized protein LOC111559549 [K10785]
MET (493669): hepatocyte growth factor receptor precursor [K05099; EC 2.7.10.1]
IL10 (493683): interleukin-10 precursor [K05443]
IL6 (493687): interleukin-6 precursor [K05405]
IL18 (493688): interleukin-18 [K05482]
TLR4 (493698): toll-like receptor 4 precursor [K10160]
CSF3 (493700): granulocyte colony-stimulating factor precursor [K05423]
HGF (493705): hepatocyte growth factor precursor [K05460]
IL12A (493741): interleukin-12 subunit alpha precursor [K05406]
KLRAP1 (493746): killer cell lectin-like receptor subfamily A pseudogene 1 [K23459]
TNF (493755): tumor necrosis factor precursor [K03156]
TLR2 (493797): toll-like receptor 2 [K10159]
CXCL8 (493836): interleukin-8 precursor [K10030]
TLR9 (493839): toll-like receptor 9 precursor [K10161]
CD40LG (493850): CD40 ligand [K03161]
IFNG (493965): interferon gamma precursor [K04687]
TGFB1 (768263): transforming growth factor beta-1 isoform X2 [K13375]
IL1B (768274): interleukin-1 beta precursor [K04519]

Compounds on the reference map, across all species:
Nitric oxide; Chondroitin 4-sulfate; Type II B antigen; Type II A antigen; Hyaluronic acid

This pathway is Malaria - Felis catus (domestic cat).
KEGG pathway fca05144
Class: Human Diseases > Infectious disease: parasitic

Plasmodium protozoa are parasites that account for malaria infection. Sporozoite forms of the parasite are injected by mosquito bites under the skin and are carried to the liver where they develop into the merozoite form. Sporozoite invasion of hepatocytes is mediated by parasite surface protein like CSP. Subsequent infection into red blood cells (RBCs) by merozoites causes malaria disease via aberrant cytokine production and sequestration of parasite-infected red blood cells (pRBCs) to host endothelium. Microvasculature sequestration in the brain brings about cerebral malaria that can results in death or persisting neurological impairment. PfEMP1 has been suggested as the key adhesive molecule of pRBCs.

Diseases:
Malaria (H00361)

Related pathways:
Apoptosis; Cell adhesion molecules; Complement and coagulation cascades; Toll-like receptor signaling pathway

References:
Morahan BJ et al. No TRAP, no invasion. Trends Parasitol 25:77-84 (2009) doi:10.1016/j.pt.2008.11.004
Shakibaei M and Frevert U. Dual interaction of the malaria circumsporozoite protein with the low density lipoprotein receptor-related protein (LRP) and heparan sulfate proteoglycans. J Exp Med 184:1699-711 (1996) PMID:8920859
Silvie O et al. Malaria sporozoite: migrating for a living. Trends Mol Med 10:97-100; discussion 100-1 (2004) doi:10.1016/j.molmed.2004.01.004
Mota MM et al. Targeting Plasmodium host cells: survival within hepatocytes. Trends Mol Med 10:487-92 (2004) doi:10.1016/j.molmed.2004.08.003
Cowman AF and Crabb BS. The Plasmodium falciparum genome--a blueprint for erythrocyte invasion. Science 298:126-8 (2002) doi:10.1126/science.1078169
O'Donnell RA and Blackman MJ. The role of malaria merozoite proteases in red blood cell invasion. Curr Opin Microbiol 8:422-7 (2005) doi:10.1016/j.mib.2005.06.018
Iyer J et al. Invasion of host cells by malaria parasites: a tale of two protein families. Mol Microbiol 65:231-49 (2007) doi:10.1111/j.1365-2958.2007.05791.x
Chitnis CE. Molecular insights into receptors used by malaria parasites for erythrocyte invasion. Curr Opin Hematol 8:85-91 (2001) doi:10.1097/00062752-200103000-00005
Rasti N et al. Molecular aspects of malaria pathogenesis. FEMS Immunol Med Microbiol 41:9-26 (2004) doi:10.1016/j.femsim.2004.01.010
Clark IA et al. Proposed link between cytokines, nitric oxide and human cerebral malaria. Parasitol Today 7:205-7 (1991) doi:10.1016/0169-4758(91)90142-B
Hisaeda H et al. Malaria parasites require TLR9 signaling for immune evasion by activating regulatory T cells. J Immunol 180:2496-503 (2008) doi:10.4049/jimmunol.180.4.2496
Chen Q et al. Molecular aspects of severe malaria. Clin Microbiol Rev 13:439-50 (2000) doi:10.1128/CMR.13.3.439-450.2000
Miller LH et al. The pathogenic basis of malaria. Nature 415:673-9 (2002) doi:10.1038/415673a
Faille D et al. Platelet-endothelial cell interactions in cerebral malaria: the end of a cordial understanding. Thromb Haemost 102:1093-102 (2009) doi:10.1160/TH09-05-0337
Schofield L and Grau GE. Immunological processes in malaria pathogenesis. Nat Rev Immunol 5:722-35 (2005) doi:10.1038/nri1686
Ishino T et al. Cell-passage activity is required for the malarial parasite to cross the liver sinusoidal cell layer. PLoS Biol 2:E4 (2004) doi:10.1371/journal.pbio.0020004
Kariu T et al. CelTOS, a novel malarial protein that mediates transmission to mosquito and vertebrate hosts. Mol Microbiol 59:1369-79 (2006) doi:10.1111/j.1365-2958.2005.05024.x
Cox D and McConkey S. The role of platelets in the pathogenesis of cerebral malaria. Cell Mol Life Sci 67:557-68 (2010) doi:10.1007/s00018-009-0211-3
